Organism: Hyphomicrobium denitrificans 1NES1. Proteins placed by automatic annotation (unreviewed entries).

Sub-pathway: iminoaspartate from L-aspartate (oxidase route)
Step 1 of 1: L-aspartate oxidase (EC 1.4.3.16). Genes: HYPDE_28523 (N0B1M0)
  L-aspartate + O2 = iminosuccinate + H2O2 [RHEA:25876]

Sub-pathway: quinolinate from iminoaspartate
Step 1 of 1: quinolinate synthase (EC 2.5.1.72). Genes: nadA (HYPDE_28528, N0BB87)
  iminosuccinate + dihydroxyacetone phosphate = quinolinate + phosphate + 2 H2O + H(+) [RHEA:25888]

Sub-pathway: nicotinate D-ribonucleotide from quinolinate
Step 1 of 1: nicotinate-nucleotide diphosphorylase (carboxylating) (EC 2.4.2.19). Genes: HYPDE_28518 (N0B312)
  nicotinate beta-D-ribonucleotide + CO2 + diphosphate = quinolinate + 5-phospho-alpha-D-ribose 1-diphosphate + 2 H(+) [RHEA:12733]

Sub-pathway: deamido-NAD(+) from nicotinate D-ribonucleotide
Step 1 of 1: nicotinate-nucleotide adenylyltransferase (EC 2.7.7.18). Genes: nadD (HYPDE_23598, N0B8M4)
  nicotinate beta-D-ribonucleotide + ATP + H(+) = deamido-NAD(+) + diphosphate [RHEA:22860]

Sub-pathway: NAD(+) from deamido-NAD(+) (L-Gln route)
Step 1 of 1: NAD(+) synthase (glutamine-hydrolyzing) (EC 6.3.5.1). Genes: nadE (HYPDE_31038, N0B6M6)
  deamido-NAD(+) + L-glutamine + ATP + H2O = L-glutamate + AMP + diphosphate + NAD(+) + H(+) [RHEA:24384]

Pathway: NAD(+) biosynthesis (cofactor biosynthesis) in Hyphomicrobium denitrificans 1NES1.
